EMBL GEMs Pelobacter carbinolicus DSM 2380: Folate Metabolism
Organism: Pelobacter carbinolicus DSM 2380
9 reactions and 5 genes.
The model file names no subsystems; reactions are grouped by the subsystem or pathway that their identifiers have in BiGG, VMH, KEGG or MetaCyc, so a group may be only a fragment of its pathway.

1. Alkaline phosphatase  Dihydroneopterin, EC 3.1.3.1
   2-Amino-4-hydroxy-6-(erythro-1,2,3-trihydroxypropyl)dihydropteridine triphosphate + 3 H2O -> Dihydroneopterin + 2 H+ + 3 Phosphate  (cytosol)
   Genes: WP_011340201.1

2. Folate reductase, EC 1.5.1.3
   Nicotinamide adenine dinucleotide phosphate - reduced + Folate -> 7,8-Dihydrofolate + Nicotinamide adenine dinucleotide phosphate  (cytosol)
   Genes: WP_052643456.1

3. Glycolaldehyde dehydrogenase, EC 1.2.1.21
   Glycolaldehyde + H2O + Nicotinamide adenine dinucleotide -> Glycolate + 2 H+ + Nicotinamide adenine dinucleotide - reduced  (cytosol)

4. Methylenetetrahydrofolate dehydrogenase (NADP), EC 1.5.1.5
   5,10-Methylenetetrahydrofolate + Nicotinamide adenine dinucleotide phosphate <-> 5,10-Methenyltetrahydrofolate + Nicotinamide adenine dinucleotide phosphate - reduced  (cytosol)
   Genes: WP_011342227.1

5. Methenyltetrahydrofolate cyclohydrolase, EC 3.5.4.9
   H2O + 5,10-Methenyltetrahydrofolate <-> 10-Formyltetrahydrofolate + H+  (cytosol)
   Genes: WP_011342227.1

6. Methylenetetrahydrofolate dehydrogenase  NAD, EC 1.5.1.15
   5,10-Methylenetetrahydrofolate + Nicotinamide adenine dinucleotide -> 5,10-Methenyltetrahydrofolate + Nicotinamide adenine dinucleotide - reduced  (cytosol)
   Genes: WP_011342227.1

7. 5,10-methylenetetrahydrofolate reductase (NADH), EC 1.5.1.20
   2 H+ + 5,10-Methylenetetrahydrofolate + Nicotinamide adenine dinucleotide - reduced -> 5-Methyltetrahydrofolate + Nicotinamide adenine dinucleotide  (cytosol)
   Genes: WP_011341466.1

8. 5,10-methylenetetrahydrofolate reductase (NADH), EC 1.5.1.20
   H+ + 5,10-Methylenetetrahydrofolate + Nicotinamide adenine dinucleotide - reduced -> 5-Methyltetrahydrofolate + Nicotinamide adenine dinucleotide  (cytosol)
   Genes: WP_011341466.1

9. 5 10 methylenetetrahydrofolatereductase  NADPH, EC 1.5.1.20
   2 H+ + 5,10-Methylenetetrahydrofolate + Nicotinamide adenine dinucleotide phosphate - reduced -> 5-Methyltetrahydrofolate + Nicotinamide adenine dinucleotide phosphate  (cytosol)
   Genes: WP_011339904.1 or WP_011341466.1